Organism: Populus trichocarpa
Source: PlantRegMap
Method: promoter scan with the factor's binding motif, no further support

Genes with the motif in their promoter (320):
Potri.019G039700, Potri.006G010600, Potri.013G095600, Potri.005G193300, Potri.006G110700, Potri.006G051800, Potri.009G115000, Potri.009G089600, Potri.012G084800, Potri.019G133200, Potri.013G026100, Potri.T172800, Potri.009G003800, Potri.019G026000, Potri.012G105300, Potri.013G004200, Potri.001G301900, Potri.004G177300, Potri.014G097600, Potri.005G067400, Potri.008G192200, Potri.017G070200, Potri.008G031000, Potri.002G147700, Potri.T040800,
Potri.003G052200, Potri.004G205100, Potri.006G087500, Potri.005G086700, Potri.010G065700, Potri.017G150100, Potri.012G075500, Potri.002G036700, Potri.011G009300, Potri.007G039800, Potri.007G027100, Potri.008G202300, Potri.011G000600, Potri.004G177400, Potri.004G134700, Potri.005G228800, Potri.002G213500, Potri.003G016800, Potri.004G175300, Potri.015G062000, Potri.009G049100, Potri.014G113900, Potri.001G197100, Potri.003G027600, Potri.001G372600,
Potri.001G307600, Potri.016G050700, Potri.009G013400, Potri.003G052300, Potri.001G309600, Potri.001G179700, Potri.007G000500, Potri.004G161300, Potri.004G197400, Potri.001G325200, Potri.010G055400, Potri.012G101500, Potri.019G106000, Potri.001G424300, Potri.001G335400, Potri.012G032000, Potri.010G062500, Potri.010G093500, Potri.T056300, Potri.019G022200, Potri.011G161600, Potri.017G082500, Potri.001G376500, Potri.010G242400, Potri.017G154400,
Potri.004G201800, Potri.017G150700, Potri.004G211600, Potri.001G260100, Potri.004G029100, Potri.T168800, Potri.010G034900, Potri.001G384200, Potri.008G086800, Potri.016G057200, Potri.010G027600, Potri.013G113800, Potri.010G045700, Potri.019G002200, Potri.018G086900, Potri.001G438900, Potri.005G212200, Potri.014G143800, Potri.009G017600, Potri.011G016600, Potri.001G241300, Potri.003G018000, Potri.017G107100, Potri.008G142300, Potri.001G380500,
Potri.005G052500, Potri.016G122500, Potri.019G026800, Potri.001G133400, Potri.018G104100, Potri.005G044100, Potri.013G004000, Potri.007G144500, Potri.T123200, Potri.019G025400, Potri.006G214800, Potri.002G161100, Potri.006G244700, Potri.007G142700, Potri.014G052700, Potri.001G067100, Potri.008G137600, Potri.005G246000, Potri.T174500, Potri.010G050200, Potri.010G102100, Potri.T049300, Potri.003G213300, Potri.004G216600, Potri.008G156700,
Potri.008G053200, Potri.018G075000, Potri.002G206600, Potri.T041100, Potri.001G435400, Potri.016G087500, Potri.009G164700, Potri.T174600, Potri.008G011100, Potri.T173100, Potri.004G114400, Potri.005G203400, Potri.001G083100, Potri.002G130600, Potri.008G028200, Potri.011G167200, Potri.004G006600, Potri.001G067000, Potri.001G384900, Potri.002G038500, Potri.016G133400, Potri.013G131100, Potri.010G170100, Potri.007G064000, Potri.015G000900,
Potri.008G154700, Potri.007G022100, Potri.001G104500, Potri.016G027300, Potri.007G140600, Potri.001G215000, Potri.005G081800, Potri.002G261100, Potri.005G103100, Potri.004G213700, Potri.016G052300, Potri.004G213800, Potri.014G063000, Potri.010G157000, Potri.009G038800, Potri.009G118500, Potri.002G046200, Potri.004G004100, Potri.002G133600, Potri.014G139700, Potri.008G168700, Potri.008G026400, Potri.018G100800, Potri.007G138200, Potri.009G073200,
Potri.019G071300, Potri.001G068100, Potri.007G031800, Potri.014G102400, Potri.004G024200, Potri.019G045800, Potri.009G022400, Potri.015G138600, Potri.019G026500, Potri.014G179100, Potri.005G246800, Potri.008G112900, Potri.015G124400, Potri.011G075600, Potri.003G013700, Potri.008G032600, Potri.001G095500, Potri.010G221500, Potri.017G102000, Potri.008G110700, Potri.003G007600, Potri.017G052600, Potri.014G068100, Potri.007G099000, Potri.013G022000,
Potri.014G016800, Potri.011G014400, Potri.010G211600, Potri.006G017000, Potri.006G015500, Potri.008G067700, Potri.011G019600, Potri.011G091100, Potri.012G114000, Potri.001G084100, Potri.005G212300, Potri.009G006200, Potri.001G408100, Potri.002G148700, Potri.016G072000, Potri.007G085600, Potri.001G387400, Potri.015G113500, Potri.002G164500, Potri.005G254200, Potri.013G036300, Potri.003G202800, Potri.019G059000, Potri.003G059400, Potri.014G139600,
Potri.003G027400, Potri.001G244000, Potri.012G106600, Potri.004G063100, Potri.014G037200, Potri.003G016900, Potri.003G013200, Potri.011G082800, Potri.009G168300, Potri.014G185100, Potri.004G193600, Potri.004G076700, Potri.006G253400, Potri.003G027200, Potri.016G134300, Potri.009G118000, Potri.001G282100, Potri.003G200000, Potri.011G126600, Potri.001G439000, Potri.009G063600, Potri.019G026700, Potri.003G065400, Potri.014G166700, Potri.T016000,
Potri.017G093700, Potri.011G008300, Potri.006G057900, Potri.014G148700, Potri.013G113600, Potri.005G093200, Potri.004G230200, Potri.014G123500, Potri.018G027200, Potri.010G238400, Potri.008G048600, Potri.001G094200, Potri.007G141000, Potri.008G154000, Potri.003G007400, Potri.017G113500, Potri.017G140100, Potri.003G058700, Potri.002G099100, Potri.018G020000, Potri.006G055200, Potri.007G135800, Potri.006G220500, Potri.017G141500, Potri.003G007900,
Potri.011G016400, Potri.001G024300, Potri.016G071100, Potri.006G133100, Potri.003G099000, Potri.015G098000, Potri.007G047000, Potri.017G013700, Potri.011G044600, Potri.017G129500, Potri.005G086000, Potri.005G058900, Potri.011G155700, Potri.002G054400, Potri.019G025900, Potri.001G115700, Potri.018G067300, Potri.013G044500, Potri.009G013300, Potri.007G066400, Potri.008G117300, Potri.011G018900, Potri.015G023600, Potri.009G110700, Potri.001G453200,
Potri.010G150600, Potri.003G058200, Potri.001G216800, Potri.002G069600, Potri.007G013100, Potri.017G074800, Potri.008G113900, Potri.006G133300, Potri.019G057300, Potri.008G010200, Potri.019G025800, Potri.009G066900, Potri.011G165100, Potri.007G078900, Potri.017G151400, Potri.010G136500, Potri.010G088100, Potri.T165000, Potri.013G122100, Potri.009G090500

Regulon: Potri.001G137600 targets
